UDP-alpha-D-glucuronate biosynthesis in Aquilegia coerulea

Class: Nucleotide-sugar biosynthesis. Proteins placed by automatic annotation (unreviewed entries).

Sub-pathway: UDP-alpha-D-glucuronate from UDP-alpha-D-glucose
Step 1 of 1: UDP-glucose 6-dehydrogenase (EC 1.1.1.22). Genes: AQUCO_03500107v1 (A0A2G5CW62), AQUCO_00200793v1 (A0A2G5F4R7)
  UDP-alpha-D-glucose + 2 NAD(+) + H2O = UDP-alpha-D-glucuronate + 2 NADH + 3 H(+) [RHEA:23596]
